UDP-α-D-galactose biosynthesis

Organism: Marchantia polymorpha
Source: MpolymorphaCyc enzyme list, placed on PMN pathways by enzyme name (computationally predicted pathway/genome database)

Reactions in order:
1. UDP-α-D-glucose <=> UDP-α-D-galactose (EC 5.1.3.2; UDPGLUCEPIM-RXN)
   enzyme: UDP-glucose 4-epimerase, encoded by Mapoly0065s0029, Mapoly0012s0160, Mapoly0068s0034

Genes (3): Mapoly0065s0029, Mapoly0012s0160, Mapoly0068s0034

Identifier: PWY-7344
Synonyms: UDP-D-galactose biosynthesis
Pathway class: UDP-sugar Biosynthesis
Linked pathways: UDP-α-D-glucose -> UDP-α-D-glucose biosynthesis I
Evidence in the reference record: experimental

Summary (from the reference record of this pathway):
UDP-α-D-galactose is the activated form of D-galactopyranose. While it is often produced as an intermediate of galactose catabolism (see D-galactose degradation I (Leloir pathway)), this nucleotide sugar is also involved in the production of many types of polysaccharides, glycans, and glycoconjugates in both prokaryotes and eukaryotes. In prokaryotes, UDP-α-D-galactose is a common precursor for O-antigens and S-layer polysaccharides (see superpathway of UDP-glucose-derived O-antigen building blocks biosynthesis), protein glycosylation (see for example protein O-glycosylation (bacterial)) and cell wall polymers (see mycolyl-arabinogalactan-peptidoglycan complex biosynthesis). A few examples for eukaryotic polysaccharides whose biosynthesis requires UDP-α-D-galactose include xyloglucans (xyloglucan biosynthesis), glycolipids (galactolipid biosynthesis I), glycosaminoglycans (glycosaminoglycan-protein linkage region biosynthesis), glycoalkaloids (α-solanine/α-chaconine biosynthesis), fagopyritols (A series fagopyritols biosynthesis) and saponins (soybean saponin I biosynthesis).
